Organism: Gloeobacter violaceus PCC 7421, genome GCF_000011385.1 (Cyanobacteriota); 7 of 13 orthologous groups of one pathway present.

- PanB, Ketopantoate hydroxymethyltransferase (COG0413; EC 2.1.2.11): GLL_RS03975 (WP_164928599.1, 260 aa)
- PanD, Aspartate 1-decarboxylase (COG0853; EC 4.1.1.11): GLL_RS14670 (WP_011142839.1, 118 aa), GLL_RS21765 (WP_011144212.1, 125 aa)
- GadA, Aspartate 1-decarboxylase (COG0076; EC 4.1.1.11): GLL_RS11485 (WP_011142216.1, 382 aa), GLL_RS11500 (WP_164928963.1, 529 aa), GLL_RS13780 (WP_197530004.1, 459 aa)
- PanC, Pantothenate synthetase (pantoate--beta-alanine ligase, AMP-forming) (COG0414; EC 6.3.2.1): GLL_RS09365 (WP_011141804.1, 515 aa)
- CoaBC, Phosphopantothenoylcysteine synthetase (COG0452; EC 4.1.1.36;EC 6.3.2.5): GLL_RS08050 (WP_011141547.1, 402 aa)
- CoaD, Phosphopantetheine adenylyltransferase (COG0669; EC 2.7.7.3): GLL_RS04420 (WP_011140849.1, 161 aa)
- CoaE, Dephospho-CoA kinase (COG0237; EC 2.7.1.24): GLL_RS11055 (WP_231848441.1, 195 aa)
Not found in this genome: PanE (COG1893), aPPS (COG1701), CoaA (COG1072), PanK (COG5146), PoK (COG1829), CAB4 (COG1019)

Pathway or system: Pantothenate/CoA biosynthesis.
